GDP-sugars biosynthesis and interconversions in Selaginella moellendorffii

Organism: Selaginella moellendorffii. PlantSEED functional roles with their genes and reactions; genes were assigned by protein similarity to curated Arabidopsis enzymes.

Hexokinase (EC 2.7.1.1)
  genes: 117919, 231902, 150326, 441916
  ATP + beta-D-Glucose <=> ADP + H+ + beta-D-Glucose 6-phosphate
  ATP + MANNOSE <=> ADP + H+ + D-mannose-6-phosphate
  ATP + alpha-D-Galactose <=> ADP + H+ + D-Galactose 1-phosphate
  ATP + alpha-D-Glucose <=> ADP + H+ + alpha-D-Glucose 6-phosphate
  ATP + beta-D-Fructose <=> ADP + H+ + beta-D-Fructose 6-phosphate
Glucose-6-phosphate isomerase (EC 5.3.1.9)
  genes: 147101, 409075, 92700, 89539
  beta-D-Glucose 6-phosphate <=> D-fructose-6-phosphate
  alpha-D-Glucose 6-phosphate <=> beta-D-Fructose 6-phosphate
L-fucose kinase (EC 2.7.1.52)
  genes: 404437
  ATP + L-Fucose <=> ADP + H+ + L-Fucose 1-phosphate
Fucose-1-phosphate guanylyltransferase (EC 2.7.7.30)
  genes: 404437
  GTP + H+ + L-Fucose 1-phosphate <=> PPi + GUANOSINE_DIPHOSPHATE_FUCOSE
GDP-L-fucose synthetase (EC 1.1.1.271)
  genes: 101073
  NADP + GUANOSINE_DIPHOSPHATE_FUCOSE <=> NADPH + H+ + GDP-4-dehydro-D-rhamnose
Mannose-6-phosphate isomerase (EC 5.3.1.8)
  genes: 125724
  D-mannose-6-phosphate <=> beta-D-Fructose 6-phosphate
Phosphomannomutase (EC 5.4.2.8)
  genes: 163852
  D-mannose-6-phosphate <=> D-Mannose1-phosphate
Mannose-1-phosphate guanylyltransferase (EC 2.7.7.13 )
  genes: 267755, 168373
  GTP + H+ + D-Mannose1-phosphate <=> PPi + GDP-mannose
GDP-mannose 4,6-dehydratase (EC 4.2.1.47)
  genes: 99252
  GDP-mannose => H2O + GDP-4-dehydro-D-rhamnose
Phosphoglucomutase (EC 5.4.2.2)
  genes: 269569, 81154
  Glucose-1-phosphate <=> alpha-D-Glucose 6-phosphate
GDP-mannose 3,5-epimerase (EC 5.1.3.18)
  genes: 128181, 157784, 178232, 110416, 76013, 83391, 76257, 406366, 272082
  GDP-mannose <=> GDP-L-galactose
  GDP-mannose <=> GDP-L-gulose

Class: Carbohydrates

MetaCyc pathways covered: GDP-L-galactose biosynthesis; GDP-mannose biosynthesis; GDP-glucose biosynthesis; GDP-L-fucose biosynthesis II (from L-fucose); GDP-L-fucose biosynthesis I (from GDP-D-mannose)